Thiamine diphosphate biosynthesis in Glossina pallidipes

Class: Cofactor biosynthesis. Proteins placed by automatic annotation (unreviewed entries).

Sub-pathway: thiamine phosphate from 4-amino-2-methyl-5-diphosphomethylpyrimidine and 4-methyl-5-(2-phosphoethyl)-thiazole
Step 1 of 1: thiamine phosphate synthase (EC 2.5.1.3). Genes: GPAI000711 (A0A1A9Z160)
  2-(2-carboxy-4-methylthiazol-5-yl)ethyl phosphate + 4-amino-2-methyl-5-(diphosphooxymethyl)pyrimidine + 2 H(+) = thiamine phosphate + CO2 + diphosphate [RHEA:47848]
  4-methyl-5-(2-phosphooxyethyl)-thiazole + 4-amino-2-methyl-5-(diphosphooxymethyl)pyrimidine + H(+) = thiamine phosphate + diphosphate [RHEA:22328]
  2-[(2R,5Z)-2-carboxy-4-methylthiazol-5(2H)-ylidene]ethyl phosphate + 4-amino-2-methyl-5-(diphosphooxymethyl)pyrimidine + 2 H(+) = thiamine phosphate + CO2 + diphosphate [RHEA:47844]
